Galactose metabolism in Limimaricola hongkongensis DSM 17492

Class: Carbohydrate metabolism. Proteins placed by automatic annotation (unreviewed entries).

Member: UDP-glucose 4-epimerase (EC 5.1.3.2). Genes: Lokhon_02411 (A0A017HAF4)
  UDP-alpha-D-glucose = UDP-alpha-D-galactose [RHEA:22168]
